A KEGG organism pathway
Organism: Microbacterium plantarum (Prokaryotes > Bacteria > Actinomycetota > Microbacterium)
Derived from the reference map by orthology, which does not show that the pathway is active here.

Reactions
- 5-Aminopentanoate <=> 5-Oxopentanoate. 5-Aminopentanoate + 2-Oxoglutarate <=> 5-Oxopentanoate + L-Glutamate (R02274, EC 2.6.1.48). Catalysed by 4-aminobutyrate aminotransferase / (S)-3-amino-2-methylpropionate transaminase / 5-aminovalerate transaminase: gabT (VC184_03905).
- 5-Oxopentanoate <=> Glutarate. 5-Oxopentanoate + NAD+ + H2O <=> Glutarate + NADH + H+ (R02401, EC 1.2.1.20). Catalysed by succinate-semialdehyde dehydrogenase / glutarate-semialdehyde dehydrogenase: VC184_03930, VC184_03935.
- Glutaryl-CoA => Crotonoyl-CoA. Glutaryl-CoA + Electron-transferring flavoprotein <=> Crotonoyl-CoA + Reduced electron-transferring flavoprotein + CO2 (R02488, EC 1.3.8.6). Catalysed by glutaryl-CoA dehydrogenase: VC184_12795.
- Crotonoyl-CoA => (S)-3-Hydroxybutanoyl-CoA. (S)-3-Hydroxybutanoyl-CoA <=> Crotonoyl-CoA + H2O (R03026, EC 4.2.1.17). Catalysed by enoyl-CoA hydratase: VC184_02235.
- Acetoacetyl-CoA => Acetyl-CoA. 2 Acetyl-CoA <=> CoA + Acetoacetyl-CoA (R00238, EC 2.3.1.9). Catalysed by acetyl-CoA C-acetyltransferase: VC184_06715.
- Enzyme N6-(dihydrolipoyl)lysine => Enzyme N6-(lipoyl)lysine. Enzyme N6-(dihydrolipoyl)lysine + NAD+ <=> Enzyme N6-(lipoyl)lysine + NADH + H+ (R07618, EC 1.8.1.4). Catalysed by dihydrolipoyl dehydrogenase: lpdA (VC184_05275), lpdA (VC184_06035).

Compounds on the reference map, across all species
Acetyl-CoA; 2-Oxoglutarate; Glycine; Succinate; L-Lysine; Thiamin diphosphate; Butanoyl-CoA; Acetoacetate; 2-Oxoadipate; Acetoacetyl-CoA; L-Pipecolate; 5-Aminopentanoate; N6-(L-1,3-Dicarboxypropyl)-L-lysine; (S)-2,3,4,5-Tetrahydropyridine-2-carboxylate; Carnitine; Glutarate; Glutaryl-CoA; D-Lysine; Crotonoyl-CoA; L-2-Aminoadipate; 5-Aminopentanamide; (R)-2-Hydroxyglutarate; (3S)-3,6-Diaminohexanoate; (S)-3-Hydroxybutanoyl-CoA; 4-Trimethylammoniobutanal; 4-Trimethylammoniobutanoate; (3S,5S)-3,5-Diaminohexanoate; Procollagen 5-hydroxy-L-lysine; (3S)-3-Hydroxy-N6,N6,N6-trimethyl-L-lysine; Cadaverine; Protein lysine; N6-Acetyl-L-lysine; 5-Acetamidopentanoate; (S)-2-Hydroxyglutarate; 6-Amino-2-oxohexanoate; 5-Oxopentanoate; 5-Phosphooxy-L-lysine; (S)-5-Amino-3-oxohexanoic acid; N6,N6,N6-Trimethyl-L-lysine; D-Lysopine; L-2-Aminoadipate 6-semialdehyde; Delta1-Piperideine-2-carboxylate; 5-(D-Galactosyloxy)-L-lysine-procollagen; (2R,5S)-2,5-Diaminohexanoate; L-3-Aminobutyryl-CoA; Protein N6-methyl-L-lysine; Protein N6,N6-dimethyl-L-lysine; Protein N6,N6,N6-trimethyl-L-lysine; 6-Acetamido-2-oxohexanoate; 2-Amino-5-oxohexanoate; [Dihydrolipoyllysine-residue succinyltransferase] S-glutaryldihydrolipoyllysine; 5-Aminopentanal; Enzyme N6-(lipoyl)lysine; Enzyme N6-(dihydrolipoyl)lysine; L-Hydroxylysine; 4-Carboxy-1-hydroxybutyryl-ThPP

Name of this pathway: Lysine degradation - Microbacterium plantarum
KEGG pathway mpln00310
Class: Metabolism > Amino acid metabolism

Related pathways
- Citrate cycle (TCA cycle); Lysine biosynthesis; Penicillin and cephalosporin biosynthesis; Biotin metabolism
